Benzoate degradation - Streptomyces coelicolor
KEGG pathway sco00362
Organism: Streptomyces coelicolor (Prokaryotes > Bacteria > Actinomycetota > Streptomyces)
Genes are placed on KEGG's reference pathway by orthology. The organism may not use every step.
Class: Metabolism > Xenobiotics biodegradation and metabolism

## Reactions
  2-Oxo-2,3-dihydrofuran-5-acetate => 3-Oxoadipate. 2-Oxo-2,3-dihydrofuran-5-acetate + H2O <=> 3-Oxoadipate (R02991, EC 3.1.1.24). Catalysed by 3-oxoadipate enol-lactonase / 4-carboxymuconolactone decarboxylase: SC3A7.07 (SCO6339), SC4C6.07c (SCO6697).
  Cyclohexane-1-carboxylate => trans-4-Hydroxycyclohexanecarboxylate. Cyclohexane-1-carboxylate + 2 Reduced ferredoxin + Oxygen + 2 H+ <=> trans-4-Hydroxycyclohexanecarboxylate + 2 Oxidized ferredoxin + H2O (R13327, EC 1.14.15.40). Catalysed by 3-phenylpropionate/trans-cinnamate dioxygenase ferredoxin reductase component: SC2C1A.02c (SCO2106), SC7A8.08c (SCO2469), SC4B10.18c (SCO7117).
  2-Hydroxy-2,4-pentadienoate => 4-Hydroxy-2-oxopentanoate. 2-Hydroxy-2,4-pentadienoate + H2O <=> 4-Hydroxy-2-oxopentanoate (R02601, EC 4.2.1.80). Catalysed by 2-keto-4-pentenoate hydratase: SCP1.299, SCP1.55c.
  4-Hydroxy-2-oxopentanoate => Acetaldehyde + Pyruvate. Acetaldehyde + Pyruvate <=> 4-Hydroxy-2-oxopentanoate (R00750, EC 4.1.3.39). Catalysed by 4-hydroxy 2-oxovalerate aldolase: SCP1.301, SCP1.53c.
  Acetaldehyde <=> Acetyl-CoA. Acetaldehyde + CoA + NAD+ <=> Acetyl-CoA + NADH + H+ (R00228, EC 1.2.1.10). Catalysed by acetaldehyde dehydrogenase: SCP1.300, SCP1.54c.
  2-Hydroxymuconate <=> gamma-Oxalocrotonate (R03966, EC 5.3.2.6). Catalysed by 4-oxalocrotonate tautomerase: SCD31.07 (SCO4682).
  3-Oxoadipyl-CoA => Succinyl-CoA + Acetyl-CoA. Succinyl-CoA + Acetyl-CoA <=> CoA + 3-Oxoadipyl-CoA (R00829, EC 2.3.1.16). Catalysed by acetyl-CoA acyltransferase: 2SCG61.06c (SCO1324), SC1C3.15c (SCO6027).
  3,4-Dihydroxybenzoate => 3-Carboxy-cis,cis-muconate. 3,4-Dihydroxybenzoate + Oxygen <=> 3-Carboxy-cis,cis-muconate (R01631, EC 1.13.11.3). Catalysed by protocatechuate 3,4-dioxygenase, alpha subunit: SC4C6.09c (SCO6699); protocatechuate 3,4-dioxygenase, beta subunit: SC4C6.10c (SCO6700).
  3-Carboxy-cis,cis-muconate => 2-Carboxy-2,5-dihydro-5-oxofuran-2-acetate. 2-Carboxy-2,5-dihydro-5-oxofuran-2-acetate <=> 3-Carboxy-cis,cis-muconate (R03307, EC 5.5.1.2). Catalysed by 3-carboxy-cis,cis-muconate cycloisomerase: SC4C6.08c (SCO6698).
  2-Carboxy-2,5-dihydro-5-oxofuran-2-acetate <=> 2-Oxo-2,3-dihydrofuran-5-acetate. 2-Carboxy-2,5-dihydro-5-oxofuran-2-acetate <=> 2-Oxo-2,3-dihydrofuran-5-acetate + CO2 (R03470, EC 4.1.1.44). Catalysed by 4-carboxymuconolactone decarboxylase: SCH18.08 (SCO3871); 3-oxoadipate enol-lactonase / 4-carboxymuconolactone decarboxylase: SC3A7.07, SC4C6.07c.
  4-Hydroxybenzoate <=> 3,4-Dihydroxybenzoate. 4-Hydroxybenzoate + Oxygen + NADPH + H+ <=> 3,4-Dihydroxybenzoate + NADP+ + H2O (R01298, EC 1.14.13.2). Catalysed by p-hydroxybenzoate 3-monooxygenase: SCBAC36F5.19 (SCO1308), SCE25.25c (SCO3084).
  3-Hydroxypimeloyl-CoA => 3-Oxopimeloyl-CoA. 3-Hydroxypimeloyl-CoA + NAD+ <=> 3-Oxopimeloyl-CoA + NADH + H+ (R05305, EC 1.1.1.35). Catalysed by 3-hydroxyacyl-CoA dehydrogenase / enoyl-CoA hydratase / 3-hydroxybutyryl-CoA epimerase: SC5F2A.15 (SCO6732), SC6A5.38 (SCO6789).
  3-Oxopimeloyl-CoA => Glutaryl-CoA. 3-Oxopimeloyl-CoA + CoA <=> Glutaryl-CoA + Acetyl-CoA (R05586, EC 2.3.1.16). Catalysed by acetyl-CoA acyltransferase: 2SCG61.06c, SC1C3.15c.
  Glutaryl-CoA => Crotonoyl-CoA. Glutaryl-CoA + Electron-transferring flavoprotein <=> Crotonoyl-CoA + Reduced electron-transferring flavoprotein + CO2 (R02488, EC 1.3.8.6). Catalysed by glutaryl-CoA dehydrogenase: 2SCI34.03c (SCO1750).
  Crotonoyl-CoA => (S)-3-Hydroxybutanoyl-CoA. (S)-3-Hydroxybutanoyl-CoA <=> Crotonoyl-CoA + H2O (R03026, EC 4.2.1.17). Catalysed by enoyl-CoA hydratase: SC3D11.16 (SCO5459); 3-hydroxyacyl-CoA dehydrogenase / enoyl-CoA hydratase / 3-hydroxybutyryl-CoA epimerase: SC5F2A.15, SC6A5.38.
  (S)-3-Hydroxybutanoyl-CoA => Acetoacetyl-CoA. (S)-3-Hydroxybutanoyl-CoA + NADP+ <=> Acetoacetyl-CoA + NADPH + H+ (R01976, EC 1.1.1.157). Catalysed by 3-hydroxybutyryl-CoA dehydrogenase: SCBAC19F3.11 (SCO0984), SCI35.13 (SCO1591), SCH69.04c (SCO3834), 2SC6G5.29 (SCO5385), SC9C7.11c (SCO6475).
  Acetoacetyl-CoA => Acetyl-CoA. 2 Acetyl-CoA <=> CoA + Acetoacetyl-CoA (R00238, EC 2.3.1.16, 2.3.1.9). Catalysed by acetyl-CoA C-acetyltransferase: SCE25.20 (SCO3079), SCD35.09 (SCO4502), SC8F4.03 (SCO5399), SC5F2A.14 (SCO6731), SC6A5.37 (SCO6788); acetyl-CoA acyltransferase: 2SCG61.06c, SC1C3.15c.
